Organism: Oryza sativa ssp. japonica
Source: MapMan bin assignment (PLAZA 5.0)

Genes assigned to this bin (1):
- LOC4343751 (protein EFFECTOR OF TRANSCRIPTION 2)

MapMan bin: RNA biosynthesis > transcriptional regulation > transcription factor (HRT)
Identifier: 15.5.40
Parent bin: RNA biosynthesis > transcriptional regulation
